Organism: Physcomitrium patens
Source: MapMan bin assignment (PLAZA 5.0)

Complex (10):
LOC112272742, LOC112278760, LOC112279217, LOC112290972, LOC112291321, LOC112291611, LOC112293628, LOC112293770, LOC112294193, LOC112294207

Complex (3):
LOC112275677, LOC112288022, LOC112292225

Complex (20):
- LOC112279590 (vacuolar protein sorting-associated protein 2 homolog 3)
- LOC112290738 (vacuolar protein sorting-associated protein 2 homolog 1)
- LOC112291266 (protein FREE1)
- LOC112289775 (vacuolar protein sorting-associated protein 32 homolog 1)
- LOC112275455 (vacuolar protein sorting-associated protein 2 homolog 3)
- LOC112292143 (vacuolar protein sorting-associated protein 24 homolog 1)
- Pp3c27_2240
- LOC112292298 (uncharacterized LOC112292298)
- Pp3c27_2180
- LOC112273379 (ESCRT-related protein CHMP1B)
- LOC112278809 (vacuolar protein sorting-associated protein 20 homolog 1)
- LOC112290251 (vacuolar protein sorting-associated protein 2 homolog 3)
- LOC112281888 (vacuolar protein sorting-associated protein 32 homolog 1)
- LOC112285904 (vacuolar protein sorting-associated protein 32 homolog 1)
- LOC112286625 (vacuolar protein sorting-associated protein 24 homolog 1)
- Pp3c3_3880
- LOC112273709 (ESCRT-related protein CHMP1)
- LOC112280087 (vacuolar protein sorting-associated protein 32 homolog 1)
- LOC112285358 (ESCRT-related protein CHMP1B)
- LOC112287473 (ESCRT-related protein CHMP1B)

VPS4-VTA1 complex (3):
- LOC112278780 (protein SUPPRESSOR OF K(+) TRANSPORT GROWTH DEFECT 1)
- LOC112289965 (protein HOMOLOG OF MAMMALIAN LYST-INTERACTING PROTEIN 5)
- LOC112290262 (protein SUPPRESSOR OF K(+) TRANSPORT GROWTH DEFECT 1)

Factor (4):
- LOC112291901 (uncharacterized LOC112291901)
- LOC112276900 (uncharacterized LOC112276900)
- LOC112286746 (uncharacterized LOC112286746)
- LOC112287657 (uncharacterized LOC112287657)

MapMan bin: Vesicle trafficking > endocytic trafficking > ESCRT-mediated sorting
Identifier: 22.4.1
Parent bin: Vesicle trafficking > endocytic trafficking
Child terms with annotated genes: Vesicle trafficking > endocytic trafficking > ESCRT-mediated sorting > ESCRT-I complex (10); Vesicle trafficking > endocytic trafficking > ESCRT-mediated sorting > ESCRT-II complex (3); Vesicle trafficking > endocytic trafficking > ESCRT-mediated sorting > ESCRT-III complex (20); Vesicle trafficking > endocytic trafficking > ESCRT-mediated sorting > VPS4-VTA1 ESCRT-disassembly complex (3); Vesicle trafficking > endocytic trafficking > ESCRT-mediated sorting > ESCRT-regulatory factor (ISTL) (4)
